# Protein export - Acetobacterium carbinolicum
KEGG pathway acag03060
Organism: Acetobacterium carbinolicum (Prokaryotes > Bacteria > Clostridia > Acetobacterium)
Derived from the reference map by orthology, which does not show that the pathway is active here.
Only part of this genome's gene assignments is listed here.
Class: Genetic Information Processing > Folding, sorting and degradation

Genes
- ACIZ62_06360: ArsA family ATPase [K01551; EC 7.3.2.7, 7.3.-.-]
- secG (ACIZ62_05485): preprotein translocase subunit SecG [K03075]
- secY (ACIZ62_03455): preprotein translocase subunit SecY [K03076]
